# Ribosome - Variovorax sp. PMC12
KEGG pathway vam03010
Organism: Variovorax sp. PMC12 (Prokaryotes > Bacteria > Betaproteobacteria > Variovorax)
The steps and any description are KEGG's general ones. This genome's genes are matched to them by orthology.
Class: Genetic Information Processing > Translation

[Genes]
  C4F17_02020: 16S ribosomal RNA [K01977]
  C4F17_18135: 16S ribosomal RNA [K01977]
  C4F17_22175: 16S ribosomal RNA [K01977]
  C4F17_02035: 23S ribosomal RNA [K01980]
  C4F17_18120: 23S ribosomal RNA [K01980]
  C4F17_22190: 23S ribosomal RNA [K01980]
  rrf (C4F17_02040): 5S ribosomal RNA [K01985]
  rrf (C4F17_18115): 5S ribosomal RNA [K01985]
  rrf (C4F17_22195): 5S ribosomal RNA [K01985]
  C4F17_10375: 30S ribosomal protein S1 [K02945]
  rpsB (C4F17_06615): 30S ribosomal protein S2 [K02967]
  C4F17_21355: 30S ribosomal protein S3 [K02982]
  C4F17_20465: 30S ribosomal protein S4 [K02986]
  C4F17_20430: 30S ribosomal protein S5 [K02988]
  C4F17_00530: 30S ribosomal protein S6 [K02990]
  C4F17_21295: 30S ribosomal protein S7 [K02992]
  C4F17_20415: 30S ribosomal protein S8 [K02994]
  C4F17_22705: 30S ribosomal protein S9 [K02996]
  C4F17_21310: 30S ribosomal protein S10 [K02946]
  C4F17_20460: 30S ribosomal protein S11 [K02948]
  C4F17_21290: 30S ribosomal protein S12 [K02950]
  C4F17_20455: 30S ribosomal protein S13 [K02952]
  C4F17_20410: 30S ribosomal protein S14 [K02954]
  C4F17_08905: 30S ribosomal protein S15 [K02956]
  C4F17_11030: 30S ribosomal protein S16 [K02959]
  C4F17_21370: 30S ribosomal protein S17 [K02961]
  rpsR (C4F17_00540): 30S ribosomal protein S18 [K02963]
  C4F17_21345: 30S ribosomal protein S19 [K02965]
  C4F17_11125: 30S ribosomal protein S20 [K02968]
  C4F17_09040: 30S ribosomal protein S21 [K02970]
  C4F17_15795: 50S ribosomal protein L1 [K02863]
  C4F17_21340: 50S ribosomal protein L2 [K02886]
  C4F17_21325: 50S ribosomal protein L3 [K02906]
  C4F17_21330: 50S ribosomal protein L4 [K02926]
  C4F17_20405: 50S ribosomal protein L5 [K02931]
  C4F17_20420: 50S ribosomal protein L6 [K02933]
  C4F17_00545: 50S ribosomal protein L9 [K02939]
  C4F17_15790: 50S ribosomal protein L10 [K02864]
  rplK (C4F17_15800): 50S ribosomal protein L11 [K02867]
  C4F17_15785: 50S ribosomal protein L7/L12 [K02935]
  C4F17_22700: 50S ribosomal protein L13 [K02871]
  C4F17_20395: 50S ribosomal protein L14 [K02874]
  C4F17_20440: 50S ribosomal protein L15 [K02876]
  C4F17_21360: 50S ribosomal protein L16 [K02878]
  C4F17_20475: 50S ribosomal protein L17 [K02879]
  C4F17_20425: 50S ribosomal protein L18 [K02881]
  C4F17_11015: 50S ribosomal protein L19 [K02884]
  C4F17_08480: 50S ribosomal protein L20 [K02887]
  rplU (C4F17_24805): 50S ribosomal protein L21 [K02888]
  C4F17_21350: 50S ribosomal protein L22 [K02890]
  C4F17_21335: 50S ribosomal protein L23 [K02892]
  C4F17_20400: 50S ribosomal protein L24 [K02895]
  C4F17_24000: 50S ribosomal protein L25 [K02897]
  C4F17_24810: 50S ribosomal protein L27 [K02899]
  C4F17_12560: 50S ribosomal protein L28 [K02902]
  C4F17_21365: 50S ribosomal protein L29 [K02904]
  C4F17_20435: 50S ribosomal protein L30 [K02907]
  rpmE2 (C4F17_03470): type B 50S ribosomal protein L31 [K02909]
  C4F17_11480: 50S ribosomal protein L32 [K02911]
  rpmG (C4F17_12565): 50S ribosomal protein L33 [K02913]
  rpmH (C4F17_19070): 50S ribosomal protein L34 [K02914]
  C4F17_08485: 50S ribosomal protein L35 [K02916]
  C4F17_20450: 50S ribosomal protein L36 [K02919]
